# Carbohydrate metabolism > starch metabolism > degradation > hydrolysis and phosphorolysis > starch-debranching activities

Organism: Lactuca sativa
Source: MapMan bin assignment (PLAZA 5.0)

Carbohydrate metabolism > starch metabolism > degradation > hydrolysis and phosphorolysis > starch-debranching activities > pullulanase (PU1) (1):
Lsat_1_v5_gn_2_103740

Identifier: 3.2.3.3.2
Parent bin: Carbohydrate metabolism > starch metabolism > degradation > hydrolysis and phosphorolysis
Child terms with annotated genes: Carbohydrate metabolism > starch metabolism > degradation > hydrolysis and phosphorolysis > starch-debranching activities > pullulanase (PU1) (1)
